Coenzyme F420 biosynthesis in Saccharopolyspora flava

Class: Cofactor biosynthesis. Proteins placed by automatic annotation (unreviewed entries).

Member: phosphoenolpyruvate guanylyltransferase (EC 2.7.7.105). Genes: fbiD (SAMN05660874_00591, A0A1I6PAC4)
  phosphoenolpyruvate + GTP + H(+) = enolpyruvoyl-2-diphospho-5'-guanosine + diphosphate [RHEA:30519]
